Menaquinone biosynthesis in Pontibacter ummariensis

Class: Quinol/quinone metabolism. Proteins placed by automatic annotation (unreviewed entries).

Sub-pathway: menaquinol from 1,4-dihydroxy-2-naphthoate
Step 1 of 2: 1,4-dihydroxy-2-naphthoate polyprenyltransferase (EC 2.5.1.74). Genes: menA (SAMN06296052_107156, A0A239F1R7)
  an all-trans-polyprenyl diphosphate + 1,4-dihydroxy-2-naphthoate + H(+) = a 2-demethylmenaquinol + CO2 + diphosphate [RHEA:26478]
Step 2 of 2: demethylmenaquinone methyltransferase (EC 2.1.1.163). Genes: menG (SAMN06296052_10685, A0A239EB34)
  a 2-demethylmenaquinol + S-adenosyl-L-methionine = a menaquinol + S-adenosyl-L-homocysteine + H(+) [RHEA:42640]

Not placed at a step:
Member: 2-succinyl-5-enolpyruvyl-6-hydroxy-3-cyclohexene-1-carboxylic-acid synthase (EC 2.2.1.9). Genes: menD (SAMN06296052_102274, A0A239C0B6)
  isochorismate + 2-oxoglutarate + H(+) = 5-enolpyruvoyl-6-hydroxy-2-succinyl-cyclohex-3-ene-1-carboxylate + CO2 [RHEA:25593]
Member: 1,4-dihydroxy-2-naphthoyl-CoA synthase (EC 4.1.3.36). Genes: menB (SAMN06296052_13337, A0A239KZB3)
  2-succinylbenzoyl-CoA + H(+) = 1,4-dihydroxy-2-naphthoyl-CoA + H2O [RHEA:26562]
